5-phospho-alpha-D-ribose 1-diphosphate biosynthesis in Methanobrevibacter curvatus

Class: Metabolic intermediate biosynthesis. Proteins placed by automatic annotation (unreviewed entries).

Sub-pathway: 5-phospho-alpha-D-ribose 1-diphosphate from D-ribose 5-phosphate (route I)
Step 1 of 1: ribose-phosphate diphosphokinase (EC 2.7.6.1). Genes: prs (MBCUR_00220, A0A166ENI2)
  D-ribose 5-phosphate + ATP = 5-phospho-alpha-D-ribose 1-diphosphate + AMP + H(+) [RHEA:15609]
